A KEGG organism pathway
Organism: Candidatus Thioglobus autotrophicus (Prokaryotes > Bacteria > other Gammaproteobacteria > Thioglobus)
Projected from a reference pathway through KEGG orthologs, so not all of it need apply to this organism.

## Reaction sequence 1
1) Sulfate <=> Adenylyl sulfate. ATP + Sulfate <=> Diphosphate + Adenylyl sulfate (R00529, EC 2.7.7.4). Catalysed by sulfate adenylyltransferase: sat (SP60_04575).
2) Adenylyl sulfate <=> Sulfite. AMP + Sulfite + FAD <=> Adenylyl sulfate + FADH2 (R08553, EC 1.8.99.2). Catalysed by adenylylsulfate reductase, subunit A: SP60_04590; adenylylsulfate reductase, subunit B: SP60_04585.
3) Sulfite <=> Protein-trisulfide. Protein-trisulfide + NAD+ + 3 H2O <=> Protein dithiol + Sulfite + NADH + H+ (R00861, EC 1.8.1.22). Catalysed by dissimilatory sulfite reductase alpha subunit: SP60_01870; dissimilatory sulfite reductase beta subunit: SP60_01865; dissimilatory sulfite reductase flavoprotein subunit: SP60_01830.
4) Protein-trisulfide <=> Hydrogen sulfide. Hydrogen sulfide + Protein dithiol + 2 p-Benzoquinone <=> Protein-trisulfide + 2 Hydroquinone (R13227, EC 1.8.5.10). Catalysed by [DsrC]-trisulfide reductase subunit M: SP60_01840; [DsrC]-trisulfide reductase subunit K: SP60_01835; [DsrC]-trisulfide reductase subunit J: SP60_01825; [DsrC]-trisulfide reductase subunit O: SP60_01820; [DsrC]-trisulfide reductase subunit P: SP60_01815.

## Further reactions
  L-Serine => O-Acetyl-L-serine. L-Serine + Acetyl-CoA <=> O-Acetyl-L-serine + CoA (R00586, EC 2.3.1.30). Catalysed by serine O-acetyltransferase: SP60_07640.
  Thiosulfate => Sulfate. Thiosulfate + 5 H2O + 8 Ferricytochrome c <=> 2 Sulfate + 8 Ferrocytochrome c + 10 H+ (R10151). Catalysed by L-cysteine S-thiosulfotransferase: SP60_06060; L-cysteine S-thiosulfotransferase: SP60_06045; S-sulfosulfanyl-L-cysteine sulfohydrolase: SP60_05195; sulfur-oxidizing protein SoxY: SP60_06050, SP60_06905, SP60_04815; sulfur-oxidizing protein SoxZ: SP60_06055, SP60_06910, SP60_04810.
  Hydrogen sulfide => Sulfur. Hydrogen sulfide + 2 Ferricytochrome c <=> Sulfur + 2 Ferrocytochrome c + 2 H+ (R09499, EC 1.8.2.3). Catalysed by sulfide dehydrogenase [flavocytochrome c] flavoprotein chain: SP60_06935; cytochrome subunit of sulfide dehydrogenase: SP60_06930.
  3'-Phosphoadenylyl sulfate => Adenylyl sulfate. 3'-Phosphoadenylyl sulfate + H2O <=> Adenylyl sulfate + Orthophosphate (R00508, EC 3.1.3.7). Catalysed by 3'(2'), 5'-bisphosphate nucleotidase: SP60_04720.
  O-Succinyl-L-homoserine + Hydrogen sulfide => Succinate + L-Homocysteine. O-Succinyl-L-homoserine + Hydrogen sulfide <=> L-Homocysteine + Succinate (R01288, EC 2.5.1.-). Catalysed by O-succinylhomoserine sulfhydrylase: SP60_03435.
  Hydrogen sulfide => Polysulfide. n Hydrogen sulfide + n Quinone <=> Polysulfide + n Hydroquinone (R10152, EC 1.8.5.4). Catalysed by sulfide:quinone oxidoreductase: SP60_01550, SP60_03800.
  S-Sulfanylglutathione => Sulfite. S-Sulfanylglutathione + Oxygen + H2O <=> Glutathione + Sulfite (R08678, EC 1.13.11.18). Catalysed by sulfur dioxygenase: SP60_01605.
  Thiosulfate => Sulfite. Thiosulfate + Cyanide ion <=> Sulfite + Thiocyanate (R01931, EC 2.8.1.1). Catalysed by thiosulfate/3-mercaptopyruvate sulfurtransferase: SP60_07110, SP60_07780.
  L-Homoserine => O-Succinyl-L-homoserine. Succinyl-CoA + L-Homoserine <=> CoA + O-Succinyl-L-homoserine (R01777, EC 2.3.1.46). Catalysed by homoserine O-succinyltransferase/O-acetyltransferase: SP60_04110.
  Trithionate + HO- + NAD+ + 2 H2O <=> 3 HSO3- + NADH + H+ (R00295, EC 1.8.1.22). Catalysed by dissimilatory sulfite reductase alpha subunit: SP60_01870; dissimilatory sulfite reductase beta subunit: SP60_01865; dissimilatory sulfite reductase flavoprotein subunit: SP60_01830.

The pathway described above: Sulfur metabolism - Candidatus Thioglobus autotrophicus
KEGG pathway tho00920
Class: Metabolism > Energy metabolism

Sulfur is an essential element for life and the metabolism of organic sulfur compounds plays an important role in the global sulfur cycle. Sulfur occurs in various oxidation states ranging from +6 in sulfate to -2 in sulfide (H2S). Sulfate reduction can occur in both an energy consuming assimilatory pathway and an energy producing dissimilatory pathway. The assimilatory pathway, which is found in a wide range of organisms, produces reduced sulfur compounds for the biosynthesis of S-containing amino acids and does not lead to direct excretion of sulfide. In the dissimilatory pathway, which is restricted to obligatory anaerobic bacterial and archaeal lineages, sulfate (or sulfur) is the terminal electron acceptor of the respiratory chain producing large quantities of inorganic sulfide. Both pathways start from the activation of sulfate by reaction with ATP to form adenylyl sulfate (APS). In the assimilatory pathway APS is converted to 3'-phosphoadenylyl sulfate (PAPS) and then reduced to sulfite, and sulfite is further reduced to sulfide by the assimilatory sulfite reductase. In the dissimilatory pathway APS is directly reduced to sulfite, and sulfite is further reduced to sulfide by the dissimilatory sulfite reductase. The capacity for oxidation of sulfur is quite widespread among bacteria and archaea, comprising phototrophs and chemolithoautotrophs. The SOX (sulfur-oxidation) system is a well-known sulfur oxidation pathway and is found in both photosynthetic and non-photosynthetic sulfur-oxidizing bacteria. Green sulfur bacteria and purple sulfur bacteria carry out anoxygenic photosynthesis with reduced sulfur compounds such as sulfide and elemental sulfur, as well as thiosulfate (in some species with the SOX system), as the electron donor for photoautotrophic growth. In some chemolithoautotrophic sulfur oxidizers (such as Thiobacillus denitrificans), it has been suggested that dissimilatory sulfur reduction enzymes operate in the reverse direction, forming a sulfur oxidation pathway from sulfite to APS and then to sulfate.

## Modules complete in this genome
  Sulfur oxidation, SOX system, thiosulfate => sulfate (M00595)
  Dissimilatory sulfate reduction, sulfate => H2S (M00596)
  Sulfide oxidation, sulfide => sulfur (M00985)
